Cysteine and methionine metabolism - Nocardioides dongxiaopingii
KEGG pathway noo00270
Organism: Nocardioides dongxiaopingii (Prokaryotes > Bacteria > Actinomycetota > Nocardioides)
Genes are placed on KEGG's reference pathway by orthology. The organism may not use every step.
Class: Metabolism > Amino acid metabolism

[Methionine biosynthesis, aspartate => homoserine => methionine (module M00017, complete in this genome)]
1) L-Aspartate => 4-Phospho-L-aspartate. ATP + L-Aspartate <=> ADP + 4-Phospho-L-aspartate (R00480, EC 2.7.2.4). Catalysed by aspartate kinase: FE634_01810.
2) 4-Phospho-L-aspartate => L-Aspartate 4-semialdehyde. L-Aspartate 4-semialdehyde + Orthophosphate + NADP+ <=> 4-Phospho-L-aspartate + NADPH + H+ (R02291, EC 1.2.1.11). Catalysed by aspartate-semialdehyde dehydrogenase: FE634_01815.
3) L-Aspartate 4-semialdehyde <=> L-Homoserine. L-Homoserine + NAD+ <=> L-Aspartate 4-semialdehyde + NADH + H+ (R01773, EC 1.1.1.3). Catalysed by homoserine dehydrogenase: FE634_09065. Alternatively: L-Homoserine + NADP+ <=> L-Aspartate 4-semialdehyde + NADPH + H+ (R01775, EC 1.1.1.3). Catalysed by homoserine dehydrogenase: FE634_09065.
4) L-Homoserine <=> O-Succinyl-L-homoserine. Succinyl-CoA + L-Homoserine <=> CoA + O-Succinyl-L-homoserine (R01777, EC 2.3.1.46). Catalysed by homoserine O-acetyltransferase/O-succinyltransferase: FE634_00315.
5) O-Succinyl-L-homoserine => L-Cystathionine. O-Succinyl-L-homoserine + L-Cysteine <=> L-Cystathionine + Succinate (R03260, EC 2.5.1.48). Catalysed by cystathionine gamma-synthase: FE634_05865, FE634_14915.
6) From the product of step 3: L-Homoserine => O-Phospho-L-homoserine. ATP + L-Homoserine <=> ADP + O-Phospho-L-homoserine (R01771, EC 2.7.1.39). Catalysed by homoserine kinase: FE634_09075.
7) O-Phospho-L-homoserine => L-Cystathionine. Reaction R13363. No gene is listed for this step.
8) L-Cystathionine => L-Homocysteine. L-Cystathionine + H2O <=> L-Homocysteine + Ammonia + Pyruvate (R01286, EC 4.4.1.13). Catalysed by cysteine-S-conjugate beta-lyase: FE634_20515.
9) L-Homocysteine => L-Methionine. 5-Methyltetrahydrofolate + L-Homocysteine <=> Tetrahydrofolate + L-Methionine (R00946, EC 2.1.1.13). Catalysed by 5-methyltetrahydrofolate--homocysteine methyltransferase: metH (FE634_10335).

[Methionine degradation (module M00035, complete in this genome)]
1) L-Methionine => S-Adenosyl-L-methionine. Orthophosphate + Diphosphate + S-Adenosyl-L-methionine <=> ATP + L-Methionine + H2O (R00177, EC 2.5.1.6). Catalysed by S-adenosylmethionine synthetase: FE634_11970.
2) S-Adenosyl-L-methionine => S-Adenosyl-L-homocysteine. S-Adenosyl-L-methionine + DNA cytosine <=> S-Adenosyl-L-homocysteine + 5-Methylcytosine in DNA (R04858, EC 2.1.1.37). Catalysed by DNA (cytosine-5)-methyltransferase 1: FE634_12570.
3) S-Adenosyl-L-homocysteine => L-Homocysteine. S-Adenosyl-L-homocysteine + H2O <=> Adenosine + L-Homocysteine (R00192, EC 3.13.2.1). Catalysed by adenosylhomocysteinase: FE634_07345.
4) L-Serine + L-Homocysteine => L-Cystathionine. L-Serine + L-Homocysteine <=> L-Cystathionine + H2O (R01290, EC 4.2.1.22). Catalysed by cystathionine beta-synthase: FE634_05770.

[Further reactions]
5'-Methylthioadenosine => S-Methyl-5-thio-D-ribose 1-phosphate. 5'-Methylthioadenosine + Orthophosphate <=> Adenine + S-Methyl-5-thio-D-ribose 1-phosphate (R01402, EC 2.4.2.28). Catalysed by 5'-methylthioadenosine phosphorylase: FE634_12780; purine-nucleoside/S-methyl-5'-thioadenosine phosphorylase / adenosine deaminase: pgeF (FE634_13530).
Methanethiol => L-Methionine. O-Acetyl-L-homoserine + Methanethiol <=> L-Methionine + Acetate (R00651, EC 2.5.1.49). Catalysed by O-acetylhomoserine (thiol)-lyase: FE634_00320.
L-Homocysteine => L-Methionine. S-Methyl-L-methionine + L-Homocysteine <=> 2 L-Methionine (R11063, EC 2.1.1.10). Catalysed by homocysteine S-methyltransferase: mmuM (FE634_06970).
L-Homoserine => O-Acetyl-L-homoserine. Acetyl-CoA + L-Homoserine <=> CoA + O-Acetyl-L-homoserine (R01776, EC 2.3.1.31). Catalysed by homoserine O-acetyltransferase/O-succinyltransferase: FE634_00315.
O-Acetyl-L-homoserine => L-Homocysteine. O-Acetyl-L-homoserine + Hydrogen sulfide <=> L-Homocysteine + Acetate (R01287, EC 2.5.1.49). Catalysed by O-acetylhomoserine (thiol)-lyase: FE634_00320.
O-Acetyl-L-homoserine => L-Homocysteine. O-Acetyl-L-homoserine + Thiosulfate + Thioredoxin + H+ <=> L-Homocysteine + Sulfite + Thioredoxin disulfide + Acetate (R02026). Catalysed by cystathionine gamma-synthase: FE634_05865, FE634_14915; O-acetylhomoserine (thiol)-lyase: FE634_00320.
O-Acetyl-L-homoserine => L-Cystathionine. O-Acetyl-L-homoserine + L-Cysteine <=> L-Cystathionine + Acetate (R03217, EC 2.5.1.48). Catalysed by cystathionine gamma-synthase: FE634_05865, FE634_14915.
O-Succinyl-L-homoserine => 2-Oxobutanoate. O-Succinyl-L-homoserine + H2O <=> 2-Oxobutanoate + Succinate + Ammonia (R00999, EC 2.5.1.48). Catalysed by cystathionine gamma-synthase: FE634_05865, FE634_14915.
2-Oxobutanoate <=> (S)-2-Aminobutanoate. (S)-2-Aminobutanoate + 2-Oxoglutarate <=> 2-Oxobutanoate + L-Glutamate (R10991, EC 2.6.1.42). Catalysed by branched-chain amino acid aminotransferase: FE634_12640, FE634_15080.
O-Succinyl-L-homoserine => L-Homocysteine. O-Succinyl-L-homoserine + Hydrogen sulfide <=> L-Homocysteine + Succinate (R01288, EC 2.5.1.48). Catalysed by cystathionine gamma-synthase: FE634_05865, FE634_14915.
L-Cysteine <=> Pyruvate. L-Cysteine + H2O <=> Hydrogen sulfide + Pyruvate + Ammonia (R00782, EC 4.4.1.13). Catalysed by cysteine-S-conjugate beta-lyase: FE634_20515.
3-Sulfino-L-alanine => 3-Sulfinylpyruvate. 3-Sulfino-L-alanine + 2-Oxoglutarate <=> 3-Sulfinylpyruvate + L-Glutamate (R02619, EC 2.6.1.1). Catalysed by aspartate aminotransferase: FE634_16975.
Mercaptopyruvate => Pyruvate. Mercaptopyruvate + Thioredoxin <=> Hydrogen sulfide + Pyruvate + Thioredoxin disulfide (R03105, EC 2.8.1.2). Catalysed by thiosulfate/3-mercaptopyruvate sulfurtransferase: FE634_16225, FE634_18185.
L-Cysteine <=> Mercaptopyruvate. L-Cysteine + 2-Oxoglutarate <=> Mercaptopyruvate + Glutamate (R00896, EC 2.6.1.1). Catalysed by aspartate aminotransferase: FE634_16975.
L-Cysteate <=> 3-Sulfopyruvate. L-Cysteate + 2-Oxoglutarate <=> 3-Sulfopyruvate + L-Glutamate (R02433, EC 2.6.1.1). Catalysed by aspartate aminotransferase: FE634_16975.
L-Cysteate => HSO3- + Pyruvate. L-Cysteate + H2O <=> Pyruvate + HSO3- + Ammonia (R07634, EC 4.4.1.25). Catalysed by L-cysteate sulfo-lyase: FE634_13155.
L-Cystine => Thiocysteine. L-Cystine + H2O <=> Pyruvate + Ammonia + Thiocysteine (R02408, EC 4.4.1.13). Catalysed by cysteine-S-conjugate beta-lyase: FE634_20515.
O-Phospho-L-serine <=> 3-Phosphonooxypyruvate. O-Phospho-L-serine + 2-Oxoglutarate <=> 3-Phosphonooxypyruvate + L-Glutamate (R04173, EC 2.6.1.52). Catalysed by phosphoserine aminotransferase: FE634_16805.
3-Phosphonooxypyruvate <=> 3-Phospho-D-glycerate. 3-Phospho-D-glycerate + NAD+ <=> 3-Phosphonooxypyruvate + NADH + H+ (R01513, EC 1.1.1.95). Catalysed by D-3-phosphoglycerate dehydrogenase / 2-oxoglutarate reductase: FE634_15160, serA (FE634_17445).
(2R)-3-Sulfolactate <=> 3-Sulfopyruvate. (2R)-3-Sulfolactate + NAD+ <=> 3-Sulfopyruvate + NADH + H+ (R07136, EC 1.1.1.37). Catalysed by malate dehydrogenase: FE634_06650.
D-Cysteate + H2O <=> Pyruvate + HSO3- + Ammonia (R13759). Catalysed by L-cysteate sulfo-lyase: FE634_13155.

[Modules complete in this genome]
Methionine degradation (M00035)
Methionine biosynthesis, aspartate => homoserine => methionine (M00017)
